Nucleotide excision repair - Rhinichthys klamathensis goyatoka (western speckled dace)
KEGG pathway rkg03420
Organism: Rhinichthys klamathensis goyatoka (western speckled dace) (Eukaryotes > Animals > Fishes > Cypriniformes)
Derived from the reference map by orthology, which does not show that the pathway is active here.
Class: Genetic Information Processing > Replication and repair

Genes
  cdk7 (130072471): cyclin-dependent kinase 7 [K02202; EC 2.7.11.22, 2.7.11.23]
  pole (130088108): DNA polymerase epsilon subunit 1 [K02324; EC 2.7.7.7]
  pole2 (130071826): DNA polymerase epsilon subunit 2 [K02325; EC 2.7.7.7]
  pole3 (130101593): DNA polymerase epsilon subunit 3 [K02326; EC 2.7.7.7]
  pold1 (130075259): DNA polymerase delta subunit 1 [K02327; EC 2.7.7.7]
  pold2 (130081925): DNA polymerase delta subunit 2 [K02328]
  polr2a (130088649): DNA-directed RNA polymerase II subunit RPB1 [K03006; EC 2.7.7.6]
  polr2l (130091324): DNA-directed RNA polymerases I, II, and III subunit RPABC5 [K03007]
  polr2j (130082437): DNA-directed RNA polymerase II subunit RPB11 [K03008]
  polr2k (130087766): DNA-directed RNA polymerases I, II, and III subunit RPABC4 [K03009]
  polr2b (130072493): DNA-directed RNA polymerase II subunit RPB2 [K03010; EC 2.7.7.6]
  polr2c (130085168): DNA-directed RNA polymerase II subunit RPB3 [K03011]
  polr2d (130100271): DNA-directed RNA polymerase II subunit RPB4 [K03012]
  polr2ea (130075353): DNA-directed RNA polymerases I, II, and III subunit RPABC1 [K03013]
  polr2eb (130089247): DNA-directed RNA polymerases I, II, and III subunit RPABC1 [K03013]
  polr2g (130084876): DNA-directed RNA polymerase II subunit RPB7 [K03015]
  polr2h (130092978): DNA-directed RNA polymerases I, II, and III subunit RPABC3 [K03016]
  polr2i (130078312): DNA-directed RNA polymerase II subunit RPB9 [K03017]
  gtf2h1 (130106452): general transcription factor IIH subunit 1 [K03141]
  gtf2h2 (130070745): general transcription factor IIH subunit 2 [K03142]
  gtf2h3 (130069112): general transcription factor IIH subunit 3 [K03143]
  gtf2h4 (130087924): general transcription factor IIH subunit 4 [K03144]
  pold3 (130096467): DNA polymerase delta subunit 3 [K03504]
  pold4 (130076267): DNA polymerase delta subunit 4 [K03505]
  pole4 (130100867): DNA polymerase epsilon subunit 4 [K03506; EC 2.7.7.7]
  rbx1 (130075990): E3 ubiquitin-protein ligase RBX1 [K03868; EC 2.3.2.32]
  pcna (130078445): proliferating cell nuclear antigen [K04802]
  ccnh (130069511): cyclin-H [K06634]
  rpa1 (130104507): replication factor A1 [K07466]
  ddb2 (130087958): DNA damage-binding protein 2 isoform X1 [K10140]
  ercc8 (130091597): DNA excision repair protein ERCC-8 [K10570]
  cul4a (130082205): cullin-4A [K10609]
  cul4b (130090906): cullin-4B isoform X1 [K10609]
  ddb1 (130106029): DNA damage-binding protein 1 isoform X1 [K10610]
  rpa2 (130090747): replication factor A2 [K10739]
  rpa3 (130087954): replication factor A3 [K10740]
  lig1 (130091938): DNA ligase 1 [K10747; EC 6.5.1.1, 6.5.1.6, 6.5.1.7]
  rfc1 (130099380): replication factor C subunit 1 [K10754]
  rfc2 (130072145): replication factor C subunit 2/4 [K10755]
  rfc4 (130077700): replication factor C subunit 2/4 [K10755]
  rfc5 (130088121): replication factor C subunit 3/5 [K10756]
  rfc3 (130105489): replication factor C subunit 3/5 [K10756]
  xpc (130094541): xeroderma pigmentosum group C-complementing protein [K10838]
  rad23b (130071805): UV excision repair protein RAD23 [K10839]
  rad23ab (130077448): UV excision repair protein RAD23 [K10839]
  cetn2 (130099480): centrin-2 [K10840]
  mnat1 (130069319): CDK-activating kinase assembly factor MAT1 [K10842]
  ercc3 (130101201): general transcription and DNA repair factor IIH helicase subunit XPB [K10843; EC 5.6.2.4]
  ercc2 (130096753): general transcription and DNA repair factor IIH helicase subunit XPD [K10844; EC 5.6.2.3]
  gtf2h5 (130091732): general transcription factor IIH subunit 5 [K10845]
  ercc5 (130077233): DNA excision repair protein ERCC-5 [K10846]
  xpa (130097645): DNA-repair protein complementing XP-A cells [K10847]
  ercc4 (130088587): DNA excision repair protein ERCC-4 [K10848; EC 3.1.-.-]
  ercc1 (130069229): DNA excision repair protein ERCC-1 [K10849]
  polr2m (130101575): DNA-directed RNA polymerase II subunit GRINL1A [K21987]
  uvssa (130077736): UV-stimulated scaffold protein A [K23720]
